Coenzyme F0 biosynthesis in Mycobacterium florentinum

Class: Cofactor biosynthesis. Proteins placed by automatic annotation (unreviewed entries).

Member: 5-amino-6-(D-ribitylamino)uracil--L-tyrosine 4-hydroxyphenyl transferase (EC 2.5.1.147); 7,8-didemethyl-8-hydroxy-5-deazariboflavin synthase (EC 4.3.1.32). Genes: fbiC (AWC05_15805, A0A1X1UEQ8)
  5-amino-6-(D-ribitylamino)uracil + L-tyrosine + S-adenosyl-L-methionine = 5-amino-5-(4-hydroxybenzyl)-6-(D-ribitylimino)-5,6-dihydrouracil + 2-iminoacetate + 5'-deoxyadenosine + L-methionine + H(+) [RHEA:55200]
  5-amino-5-(4-hydroxybenzyl)-6-(D-ribitylimino)-5,6-dihydrouracil + S-adenosyl-L-methionine = 7,8-didemethyl-8-hydroxy-5-deazariboflavin + 5'-deoxyadenosine + L-methionine + NH4(+) + H(+) [RHEA:55204]
